Isopentenyl diphosphate biosynthesis via DXP pathway in Methylobacterium oryzae CBMB20

Class: Isoprenoid biosynthesis. Proteins placed by automatic annotation (unreviewed entries).

Sub-pathway: isopentenyl diphosphate from 1-deoxy-D-xylulose 5-phosphate
Step 1 of 6: 1-deoxy-D-xylulose-5-phosphate reductoisomerase (EC 1.1.1.267). Genes: dxr (MOC_3957, A0A089NWD9)
  2-C-methyl-D-erythritol 4-phosphate + NADP(+) = 1-deoxy-D-xylulose 5-phosphate + NADPH + H(+) [RHEA:13717]
Step 3 of 6: 4-(cytidine 5'-diphospho)-2-C-methyl-D-erythritol kinase (EC 2.7.1.148). Genes: ispE (MOC_5919, A0A089QGD9)
  4-CDP-2-C-methyl-D-erythritol + ATP = 4-CDP-2-C-methyl-D-erythritol 2-phosphate + ADP + H(+) [RHEA:18437]
Step 4 of 6: 2-C-methyl-D-erythritol 2,4-cyclodiphosphate synthase (EC 4.6.1.12); 2-C-methyl-D-erythritol 4-phosphate cytidylyltransferase (EC 2.7.7.60). Genes: ispDF (MOC_2580, A0A089NUX6)
  4-CDP-2-C-methyl-D-erythritol 2-phosphate = 2-C-methyl-D-erythritol 2,4-cyclic diphosphate + CMP [RHEA:23864]
  2-C-methyl-D-erythritol 4-phosphate + CTP + H(+) = 4-CDP-2-C-methyl-D-erythritol + diphosphate [RHEA:13429]
Step 5 of 6: (E)-4-hydroxy-3-methylbut-2-enyl-diphosphate synthase (flavodoxin) (EC 1.17.7.3). Genes: ispG (MOC_4487, A0A089NXX1)
  (2E)-4-hydroxy-3-methylbut-2-enyl diphosphate + oxidized [flavodoxin] + H2O + 2 H(+) = 2-C-methyl-D-erythritol 2,4-cyclic diphosphate + reduced [flavodoxin] [RHEA:43604]
Step 6 of 6: 4-hydroxy-3-methylbut-2-enyl diphosphate reductase (EC 1.17.7.4). Genes: ispH (MOC_4974, A0A089QDP8)
  dimethylallyl diphosphate + 2 oxidized [2Fe-2S]-[ferredoxin] + H2O = (2E)-4-hydroxy-3-methylbut-2-enyl diphosphate + 2 reduced [2Fe-2S]-[ferredoxin] + 2 H(+) [RHEA:24825]
  isopentenyl diphosphate + 2 oxidized [2Fe-2S]-[ferredoxin] + H2O = (2E)-4-hydroxy-3-methylbut-2-enyl diphosphate + 2 reduced [2Fe-2S]-[ferredoxin] + 2 H(+) [RHEA:24488]
